Protein homeostasis > ubiquitin-proteasome system > ubiquitin-fold protein conjugation > RING E3 ubiquitin ligase activities > RING-H2-class > E3 ubiquitin ligase *(CHYR)
Solanum tuberosum, MapMan bin assignment (Mercator4 v7, UniTato)

Identifier: 19.2.2.8.1.14
Parent bin: Protein homeostasis > ubiquitin-proteasome system > ubiquitin-fold protein conjugation > RING E3 ubiquitin ligase activities > RING-H2-class

Genes assigned to this bin (5):
Soltu.DM.01G022260, Soltu.DM.06G015770, Soltu.DM.06G035040, Soltu.DM.08G017020, Soltu.DM.09G005140
